Pathway: Lysine degradation - Pseudomonas paraeruginosa PA7
KEGG pathway pap00310
Organism: Pseudomonas paraeruginosa PA7 (Prokaryotes > Bacteria > other Gammaproteobacteria > Pseudomonas)
Derived from the reference map by orthology, which does not show that the pathway is active here.
Class: Metabolism > Amino acid metabolism

Lysine degradation, bacteria, L-lysine => glutarate => succinate/acetyl-CoA (module M00957, partly present)
1. L-Lysine => 5-Aminopentanamide. L-Lysine + Oxygen <=> 5-Aminopentanamide + CO2 + H2O (R00449, EC 1.13.12.2). Catalysed by lysine 2-monooxygenase: PSPA7_3191.
2. 5-Aminopentanamide => 5-Aminopentanoate. Reaction R02273. No gene is listed for this step.
3. 5-Aminopentanoate <=> 5-Oxopentanoate. 5-Aminopentanoate + 2-Oxoglutarate <=> 5-Oxopentanoate + L-Glutamate (R02274, EC 2.6.1.48). Catalysed by 5-aminovalerate/4-aminobutyrate aminotransferase: gabT (PSPA7_0344).
4. 5-Oxopentanoate <=> Glutarate. 5-Oxopentanoate + NAD+ + H2O <=> Glutarate + NADH + H+ (R02401, EC 1.2.1.20). Catalysed by succinate-semialdehyde dehydrogenase / glutarate-semialdehyde dehydrogenase: gabD (PSPA7_0343).
5. Glutarate + 2-Oxoglutarate => (S)-2-Hydroxyglutarate + Succinate. Reaction R12216. No gene is listed for this step.
6. (S)-2-Hydroxyglutarate => 2-Oxoglutarate. Reaction R12217. No gene is listed for this step.
7. From the product of step 4: Glutarate => Glutaryl-CoA. Glutarate + Succinyl-CoA <=> Glutaryl-CoA + Succinate (R13035, EC 2.8.3.-). Catalysed by glutaryl-CoA transferase: PSPA7_0548.
8. Glutaryl-CoA => Crotonoyl-CoA. Glutaryl-CoA + Electron-transferring flavoprotein <=> Crotonoyl-CoA + Reduced electron-transferring flavoprotein + CO2 (R02488, EC 1.3.8.6). Catalysed by glutaryl-CoA dehydrogenase: gcdH (PSPA7_0549).
9. Crotonoyl-CoA => (S)-3-Hydroxybutanoyl-CoA. (S)-3-Hydroxybutanoyl-CoA <=> Crotonoyl-CoA + H2O (R03026, EC 4.2.1.17). Catalysed by enoyl-CoA hydratase: PSPA7_1551, PSPA7_3644; 3-hydroxyacyl-CoA dehydrogenase / enoyl-CoA hydratase / 3-hydroxybutyryl-CoA epimerase: PSPA7_3568; 3-hydroxyacyl-CoA dehydrogenase / enoyl-CoA hydratase / 3-hydroxybutyryl-CoA epimerase / enoyl-CoA isomerase: fadB (PSPA7_2145).
10. (S)-3-Hydroxybutanoyl-CoA <=> Acetoacetyl-CoA. (S)-3-Hydroxybutanoyl-CoA + NAD+ <=> Acetoacetyl-CoA + NADH + H+ (R01975, EC 1.1.1.35). Catalysed by 3-hydroxyacyl-CoA dehydrogenase / enoyl-CoA hydratase / 3-hydroxybutyryl-CoA epimerase: PSPA7_3568; 3-hydroxyacyl-CoA dehydrogenase / enoyl-CoA hydratase / 3-hydroxybutyryl-CoA epimerase / enoyl-CoA isomerase: fadB.
11. Acetoacetyl-CoA => Acetyl-CoA. 2 Acetyl-CoA <=> CoA + Acetoacetyl-CoA (R00238, EC 2.3.1.9). Catalysed by acetyl-CoA C-acetyltransferase: PSPA7_1182, PSPA7_2683, atoB (PSPA7_3293), PSPA7_3569, PSPA7_5507.

Further reactions
Delta1-Piperideine-2-carboxylate => L-Pipecolate. L-Pipecolate + NADP+ <=> Delta1-Piperideine-2-carboxylate + NADPH + H+ (R02203, EC 1.5.1.21). Catalysed by delta1-piperideine-2-carboxylate reductase: PSPA7_4140.
L-Pipecolate => (S)-2,3,4,5-Tetrahydropyridine-2-carboxylate. (S)-2,3,4,5-Tetrahydropyridine-2-carboxylate <=> L-Pipecolate (R08414). Catalysed by L-pipecolate oxidase: PSPA7_4355.
L-2-Aminoadipate 6-semialdehyde <=> L-2-Aminoadipate (R13037). Catalysed by L-aminoadipate-semialdehyde dehydrogenase: PSPA7_4356.
[Dihydrolipoyllysine-residue succinyltransferase] S-glutaryldihydrolipoyllysine => Glutaryl-CoA. Glutaryl-CoA + Enzyme N6-(dihydrolipoyl)lysine <=> CoA + [Dihydrolipoyllysine-residue succinyltransferase] S-glutaryldihydrolipoyllysine (R02571, EC 2.3.1.61). Catalysed by 2-oxoglutarate dehydrogenase E2 component (dihydrolipoamide succinyltransferase): sucB (PSPA7_3688).
Enzyme N6-(dihydrolipoyl)lysine => Enzyme N6-(lipoyl)lysine. Enzyme N6-(dihydrolipoyl)lysine + NAD+ <=> Enzyme N6-(lipoyl)lysine + NADH + H+ (R07618, EC 1.8.1.4). Catalysed by dihydrolipoyl dehydrogenase: lpdA2 (PSPA7_2991), lpdA1 (PSPA7_3687).
4-Trimethylammoniobutanal => 4-Trimethylammoniobutanoate. 4-Trimethylammoniobutanal + NAD+ + H2O <=> 4-Trimethylammoniobutanoate + NADH + H+ (R03283, EC 1.2.1.3). Catalysed by aldehyde dehydrogenase (NAD+): PSPA7_3909, PSPA7_5622.
